Organism: Mus musculus (translated from human by orthology)

Regulation collected from pathway and interaction resources:
1. Fkbp1a (Peptidyl-prolyl cis-trans isomerase FKBP1A) activates [this gene product] [CA1, SPIKE, Wang; PMID 12514224, 1715244, 8521476, 9356420, 16189514]
2. Calm1 (Calmodulin-1) activates [this gene product] [CA1, HINT, SPIKE, Wang; PMID 293720, 15757646, 33961781, 35271311]
3. Casp3 (Caspase-3) activates [this gene product] [CA1; PMID 10898953, 11478781]
4. Map3k5 (Mitogen-activated protein kinase kinase kinase 5) acts on [this gene product] [HPRD, PhosphoPoint; PMID 16648474]
5. Signalling regulators without a cited paper, each activates [this gene product]: Calm4, Calm5, Calml3, Mtor, Plcg1, Plcg2 [Wang]
6. Ar (Androgen receptor) regulates transcription of [this gene product] [HTRIdb; PMID 20610535]
7. Foxp3 (Forkhead box protein P3) regulates transcription of [this gene product] [HTRIdb; PMID 20554955]
8. Binding partners, no direction known: Ppia [HINT, SPIKE; PMID 12218175, 12357034, 16189514]; Ppp3ca [DIP, HINT, HPRD, HuRI, IntAct, Lit-BM-17, SPIKE, Wang; PMID 22343722, 23468591, 24954618, 12218175, 12357034, 17498738, 19896943, 26871637, 27974827, 31375679, 33961781, 37398436, 8524402, 11439183, 25416956, 32296183, 32814053, 26186194, 15865209, 16189514]; Ppp3cc [HINT, HuRI, IntAct; PMID 33961781, 32296183]; Rcan1 [HINT, IntAct; PMID 33961781, 35914814]

Target: Ppp3r1
Identifier: Q63810
Protein name: Calcineurin subunit B type 1